A KEGG organism pathway
Organism: Taylorella asinigenitalis MCE3 (Prokaryotes > Bacteria > Betaproteobacteria > Taylorella)
Projected from a reference pathway through KEGG orthologs, so not all of it need apply to this organism.

Reactions
Nitrite => Nitric oxide. Nitric oxide + H2O + Ferricytochrome c <=> Nitrite + Ferrocytochrome c + H+ (R00783, EC 1.7.2.1). Catalysed by nitrite reductase (NO-forming): TASI_1505.
Nitrite => Nitric oxide. Nitric oxide + H2O + Oxidized azurin <=> Nitrite + Reduced azurin + H+ (R00785, EC 1.7.2.1). Catalysed by nitrite reductase (NO-forming): TASI_1505.
Ammonia => L-Glutamine. ATP + L-Glutamate + Ammonia <=> ADP + Orthophosphate + L-Glutamine (R00253, EC 6.3.1.2). Catalysed by glutamine synthetase: TASI_1108.
L-Glutamate <=> Ammonia. L-Glutamate + NADP+ + H2O <=> 2-Oxoglutarate + Ammonia + NADPH + H+ (R00248, EC 1.4.1.4). Catalysed by glutamate dehydrogenase (NADP+): TASI_1163.

Name of this pathway: Nitrogen metabolism - Taylorella asinigenitalis MCE3
KEGG pathway tas00910
Class: Metabolism > Energy metabolism
